Pyridoxal 5'-phosphate biosynthesis in Agathobacter rectalis ATCC 33656

Class: Cofactor biosynthesis. Proteins placed by automatic annotation (unreviewed entries).

Member: pyridoxal 5'-phosphate synthase (glutamine hydrolyzing) (EC 4.3.3.6). Genes: pdxS (EUBREC_2951, C4ZI43)
  aldehydo-D-ribose 5-phosphate + D-glyceraldehyde 3-phosphate + L-glutamine = pyridoxal 5'-phosphate + L-glutamate + phosphate + 3 H2O + H(+) [RHEA:31507]
Member: pyridoxal 5'-phosphate synthase (glutamine hydrolyzing) (EC 4.3.3.6); glutaminase (EC 3.5.1.2). Genes: pdxT (EUBREC_2952, C4ZI44)
  aldehydo-D-ribose 5-phosphate + D-glyceraldehyde 3-phosphate + L-glutamine = pyridoxal 5'-phosphate + L-glutamate + phosphate + 3 H2O + H(+) [RHEA:31507]
  L-glutamine + H2O = L-glutamate + NH4(+) [RHEA:15889]
